# Coenzyme metabolism > prenylquinone biosynthesis > ubiquinone biosynthesis > hexaprenyldihydroxybenzoate O-methyltransferase (COQ3)

Organism: Trifolium pratense
Source: MapMan bin assignment (PLAZA 5.0)

Genes assigned to this bin (1):
- TPR.G12597

Identifier: 7.8.3.2
Parent bin: Coenzyme metabolism > prenylquinone biosynthesis > ubiquinone biosynthesis
